Organism: Gymnorhina tibicen. Proteins placed by automatic annotation (unreviewed entries).

Sub-pathway: dimethylallyl diphosphate from isopentenyl diphosphate
Step 1 of 1: isopentenyl-diphosphate Delta-isomerase (EC 5.3.3.2). Genes: Idi1 (GYMTIB_R05221, A0A7L1AZR8)
  isopentenyl diphosphate = dimethylallyl diphosphate [RHEA:23284]

Pathway: dimethylallyl diphosphate biosynthesis (isoprenoid biosynthesis) in Gymnorhina tibicen.
